Butirosin and neomycin biosynthesis in Azospirillum brasilense Sp245
Subsystem of Path2Models BMID000000142399, a genome-scale metabolic model of Azospirillum brasilense Sp245. It holds 1 reaction and 1 gene.
The model assigns no subsystems; reactions are grouped by the KEGG pathway of their KEGG reaction, so a group may be only a fragment of its pathway. Arrows are two-way because the pipeline did not curate directions.

1. ATP:D-glucose 6-phosphotransferase (MNXR2720_i), EC 2.7.1.1, 2.7.1.2
   H(+) + beta-D-glucose 6-phosphate(2-) + ADP <-> ATP + D-glucopyranose  (intracellular)
   Genes: AZOBR_70092
   KEGG R00299